Phosphatidylethanolamine biosynthesis in Lachnellula subtilissima

Class: Phospholipid metabolism. Proteins placed by automatic annotation (unreviewed entries).

Sub-pathway: phosphatidylethanolamine from CDP-diacylglycerol
Step 2 of 2: phosphatidylserine decarboxylase (EC 4.1.1.65). Genes: psd3 (LSUB1_G001323, A0A8H8RY12)
  a 1,2-diacyl-sn-glycero-3-phospho-L-serine + H(+) = a 1,2-diacyl-sn-glycero-3-phosphoethanolamine + CO2 [RHEA:20828]

Not placed at a step:
Other members. Genes: PCYT2 (LSUB1_G002326, A0A8H8U8T5)
